# Chromatin organisation > DNA methylation > RNA-directed DNA methylation (RdDM) pathway > de novo DNA methylase (DRM)

Organism: Amborella trichopoda
Source: MapMan bin assignment (PLAZA 5.0)

Genes assigned to this bin (1):
- ATR1091G019

Identifier: 12.5.1.11
Parent bin: Chromatin organisation > DNA methylation > RNA-directed DNA methylation (RdDM) pathway
